L-homocysteine biosynthesis in Pseudaestuariivita atlantica

Class: Amino-acid biosynthesis. Proteins placed by automatic annotation (unreviewed entries).

Sub-pathway: L-homocysteine from S-adenosyl-L-homocysteine
Step 1 of 1: adenosylhomocysteinase (EC 3.13.2.1). Genes: ahcY (ATO11_10485, A0A0L1JPI5)
  S-adenosyl-L-homocysteine + H2O = L-homocysteine + adenosine [RHEA:21708]
